Pathway: Propanoate metabolism - Passer montanus (Eurasian tree sparrow)
KEGG pathway pmoa00640
Organism: Passer montanus (Eurasian tree sparrow) (Eukaryotes > Animals > Birds > Passeriformes)
Projected from a reference pathway through KEGG orthologs, so not all of it need apply to this organism.
Class: Metabolism > Carbohydrate metabolism

## Propanoyl-CoA metabolism, propanoyl-CoA => succinyl-CoA (module M00741, complete in this genome)
(1) Propanoyl-CoA => (S)-Methylmalonyl-CoA. ATP + Propanoyl-CoA + HCO3- <=> ADP + Orthophosphate + (S)-Methylmalonyl-CoA (R01859, EC 6.4.1.3). Catalysed by propionyl-CoA carboxylase alpha subunit: PCCA (120512287); propionyl-CoA carboxylase beta subunit: PCCB (120496434).
(2) (S)-Methylmalonyl-CoA <=> (R)-Methylmalonyl-CoA. (R)-Methylmalonyl-CoA <=> (S)-Methylmalonyl-CoA (R02765, EC 5.1.99.1). Catalysed by methylmalonyl-CoA/ethylmalonyl-CoA epimerase: MCEE (120508977).
(3) (R)-Methylmalonyl-CoA <=> Succinyl-CoA (R00833, EC 5.4.99.2). Catalysed by methylmalonyl-CoA mutase: MMUT (120495981).

## Malonate semialdehyde pathway, propanoyl-CoA => acetyl-CoA (module M00013, partly present)
(1) Propanoyl-CoA <=> Propenoyl-CoA. Electron-transferring flavoprotein + Propanoyl-CoA <=> Reduced electron-transferring flavoprotein + Propenoyl-CoA (R04432, EC 1.3.8.1). Catalysed by butyryl-CoA dehydrogenase: ACADS (120510359). Alternatively: Propanoyl-CoA + Oxygen <=> Propenoyl-CoA + Hydrogen peroxide (R12356, EC 1.3.3.6). Catalysed by acyl-CoA oxidase: ACOX1 (120505597), ACOX3 (120511600).
(2) Propenoyl-CoA <=> 3-Hydroxypropionyl-CoA. 3-Hydroxypropionyl-CoA <=> Propenoyl-CoA + H2O (R03045, EC 4.2.1.17). Catalysed by enoyl-CoA hydratase: ECHS1 (120499707); enoyl-CoA hydratase / 3-hydroxyacyl-CoA dehydrogenase / 3,2-trans-enoyl-CoA isomerase: EHHADH (120496450); enoyl-CoA hydratase / long-chain 3-hydroxyacyl-CoA dehydrogenase: HADHA (120502645).
(3) 3-Hydroxypropionyl-CoA => 3-Hydroxypropanoate. 3-Hydroxypropanoate + CoA <=> 3-Hydroxypropionyl-CoA + H2O (R03158, EC 3.1.2.4). Catalysed by 3-hydroxyisobutyryl-CoA hydrolase: HIBCH (120511526).
(4) 3-Hydroxypropanoate <=> 3-Oxopropanoate. Reaction R01608. No gene is listed for this step.
(5) 3-Oxopropanoate => Acetyl-CoA. 3-Oxopropanoate + CoA + NAD+ <=> Acetyl-CoA + CO2 + NADH + H+ (R00705, EC 1.2.1.18, 1.2.1.27). Catalysed by malonate-semialdehyde dehydrogenase (acetylating) / methylmalonate-semialdehyde dehydrogenase: ALDH6A1 (120500212). Alternatively: 3-Oxopropanoate + CoA + NADP+ <=> Acetyl-CoA + CO2 + NADPH + H+ (R00706, EC 1.2.1.18). Catalysed by malonate-semialdehyde dehydrogenase (acetylating) / methylmalonate-semialdehyde dehydrogenase: ALDH6A1.

## Further reactions
  Propanoyl-CoA <=> Propionyladenylate. Propionyladenylate + CoA <=> AMP + Propanoyl-CoA (R00926, EC 6.2.1.1, 6.2.1.17). Catalysed by acetyl-CoA synthetase: ACSS1 (120500920), ACSS2 (120511284); propionyl-CoA synthetase: ACSS3 (120499803).
  Propionyladenylate <=> Propanoate. ATP + Propanoate <=> Diphosphate + Propionyladenylate (R01354, EC 6.2.1.1, 6.2.1.17). Catalysed by acetyl-CoA synthetase: ACSS1, ACSS2; propionyl-CoA synthetase: ACSS3.
  Thiamin diphosphate + 2-Oxobutanoate => 2-(alpha-Hydroxypropyl)thiamine diphosphate. 2-Oxobutanoate + Thiamin diphosphate <=> 2-(alpha-Hydroxypropyl)thiamine diphosphate + CO2 (R10996, EC 1.2.4.4). Catalysed by 2-oxoisovalerate dehydrogenase E1 component subunit alpha: BCKDHA (120511275); 2-oxoisovalerate dehydrogenase E1 component subunit beta: BCKDHB (120511076).
  2-(alpha-Hydroxypropyl)thiamine diphosphate + Enzyme N6-(lipoyl)lysine <=> Enzyme N6-(S-propyldihydrolipoyl)lysine + Thiamin diphosphate (R10997, EC 1.2.4.4). Catalysed by 2-oxoisovalerate dehydrogenase E1 component subunit alpha: BCKDHA; 2-oxoisovalerate dehydrogenase E1 component subunit beta: BCKDHB.
  Enzyme N6-(S-propyldihydrolipoyl)lysine => Enzyme N6-(dihydrolipoyl)lysine + Propanoyl-CoA. Propanoyl-CoA + Enzyme N6-(dihydrolipoyl)lysine <=> CoA + Enzyme N6-(S-propyldihydrolipoyl)lysine (R10998, EC 2.3.1.168). Catalysed by 2-oxoisovalerate dehydrogenase E2 component (dihydrolipoyl transacylase): DBT (120506409).
  Enzyme N6-(dihydrolipoyl)lysine => Enzyme N6-(lipoyl)lysine. Enzyme N6-(dihydrolipoyl)lysine + NAD+ <=> Enzyme N6-(lipoyl)lysine + NADH + H+ (R07618, EC 1.8.1.4). Catalysed by dihydrolipoyl dehydrogenase: DLD (120498127).
  beta-Alanine <=> 3-Oxopropanoate. beta-Alanine + 2-Oxoglutarate <=> 3-Oxopropanoate + L-Glutamate (R00908, EC 2.6.1.19). Catalysed by 4-aminobutyrate aminotransferase / (S)-3-amino-2-methylpropionate transaminase: ABAT (120513018).
  Acetyl-CoA => Malonyl-CoA. ATP + Acetyl-CoA + HCO3- <=> ADP + Orthophosphate + Malonyl-CoA (R00742, EC 6.4.1.2). Catalysed by acetyl-CoA carboxylase / biotin carboxylase 2: ACACB (120509538); acetyl-CoA carboxylase / biotin carboxylase 1: ACACA (120507763).
  Malonyl-CoA => Acetyl-CoA. Malonyl-CoA <=> Acetyl-CoA + CO2 (R00233, EC 4.1.1.9). Catalysed by malonyl-CoA decarboxylase: MLYCD (120508058).
  (S)-Methylmalonyl-CoA => Propanoyl-CoA. (S)-Methylmalonyl-CoA <=> Propanoyl-CoA + CO2 (R00923, EC 4.1.1.-). Catalysed by ethylmalonyl-CoA/methylmalonyl-CoA decarboxylase: ECHDC1 (120501173).
  (S)-Methylmalonate semialdehyde => Propanoyl-CoA. (S)-Methylmalonate semialdehyde + CoA + NAD+ <=> Propanoyl-CoA + CO2 + NADH + H+ (R00935, EC 1.2.1.27). Catalysed by malonate-semialdehyde dehydrogenase (acetylating) / methylmalonate-semialdehyde dehydrogenase: ALDH6A1.
  Succinate <=> Succinyl-CoA. GTP + Succinate + CoA <=> GDP + Orthophosphate + Succinyl-CoA (R00432, EC 6.2.1.4). Catalysed by succinyl-CoA synthetase alpha subunit: SUCLG1 (120509355); succinyl-CoA synthetase beta subunit: SUCLA2 (120505751), SUCLG2 (120514171).
  2-Hydroxybutanoic acid <=> 2-Oxobutanoate. 2-Hydroxybutanoic acid + NAD+ <=> 2-Oxobutanoate + NADH + H+ (R01000, EC 1.1.1.27). Catalysed by L-lactate dehydrogenase: 120501243, LDHB (120507599).

## Modules complete in this genome
  Propanoyl-CoA metabolism, propanoyl-CoA => succinyl-CoA (M00741)
